L-valine biosynthesis in Sphingomonas parapaucimobilis NBRC 15100

Class: Amino-acid biosynthesis. Proteins placed by automatic annotation (unreviewed entries).

Sub-pathway: L-valine from pyruvate
Step 1 of 4: acetolactate synthase (EC 2.2.1.6). Genes: ilvH (SP5_073_00870, A0A0A1W9V1), ilvI (SP5_073_00860, A0A0A1WA95)
  2 pyruvate + H(+) = (2S)-2-acetolactate + CO2 [RHEA:25249]
Step 2 of 4: ketol-acid reductoisomerase (NADP(+)) (EC 1.1.1.86); ketol-acid reductoisomerase [NAD(P)(+)] (EC 1.1.1.383). Genes: ilvC (SP5_073_00880, A0A0A1WB42)
  (2R)-2,3-dihydroxy-3-methylbutanoate + NADP(+) = (2S)-2-acetolactate + NADPH + H(+) [RHEA:22068]
  (2R,3R)-2,3-dihydroxy-3-methylpentanoate + NADP(+) = (S)-2-ethyl-2-hydroxy-3-oxobutanoate + NADPH + H(+) [RHEA:13493]
Step 3 of 4: dihydroxy-acid dehydratase (EC 4.2.1.9). Genes: ilvD (SP5_001_00720, A0A0A1W3B0)
  (2R)-2,3-dihydroxy-3-methylbutanoate = 3-methyl-2-oxobutanoate + H2O [RHEA:24809]
  (2R,3R)-2,3-dihydroxy-3-methylpentanoate = (S)-3-methyl-2-oxopentanoate + H2O [RHEA:27694]
Step 4 of 4: branched-chain-amino-acid transaminase (EC 2.6.1.42). Genes: ilvE (SP5_060_00150, A0A0A1W7C3)
  L-leucine + 2-oxoglutarate = 4-methyl-2-oxopentanoate + L-glutamate [RHEA:18321]
  L-valine + 2-oxoglutarate = 3-methyl-2-oxobutanoate + L-glutamate [RHEA:24813]
  L-isoleucine + 2-oxoglutarate = (S)-3-methyl-2-oxopentanoate + L-glutamate [RHEA:24801]
